Organism: Teratosphaeria nubilosa. Proteins placed by automatic annotation (unreviewed entries).

Sub-pathway: L-alpha-aminoadipate from 2-oxoglutarate
Step 1 of 5: homocitrate synthase (EC 2.3.3.14). Genes: EJ03DRAFT_283190 (A0A6G1KUE7)
  acetyl-CoA + 2-oxoglutarate + H2O = (2R)-homocitrate + CoA + H(+) [RHEA:12929]
Step 3 of 5: homoaconitate hydratase (EC 4.2.1.36). Genes: EJ03DRAFT_326079 (A0A6G1LD00)
  (2R,3S)-homoisocitrate = cis-homoaconitate + H2O [RHEA:15485]

Sub-pathway: L-lysine from L-alpha-aminoadipate (fungal route)
Step 1 of 3: L-aminoadipate-semialdehyde dehydrogenase (EC 1.2.1.31); L-2-aminoadipate reductase (EC 1.2.1.95). Genes: EJ03DRAFT_319537 (A0A6G1KYV9)
  (S)-2-amino-6-oxohexanoate + NADP(+) + H2O = L-2-aminoadipate + NADPH + 2 H(+) [RHEA:12304]
  (S)-2-amino-6-oxohexanoate + NAD(+) + H2O = L-2-aminoadipate + NADH + 2 H(+) [RHEA:12308]
  (S)-2-amino-6-oxohexanoate + AMP + diphosphate + NADP(+) = L-2-aminoadipate + NADPH + ATP + H(+) [RHEA:46936]
Step 3 of 3: saccharopine dehydrogenase (NAD(+), L-lysine-forming) (EC 1.5.1.7). Genes: EJ03DRAFT_312531 (A0A6G1LAK1)
  L-saccharopine + NAD(+) + H2O = L-lysine + 2-oxoglutarate + NADH + H(+) [RHEA:12440]

Pathway: L-lysine biosynthesis via AAA pathway (amino-acid biosynthesis) in Teratosphaeria nubilosa.
